Pathway: Monobactam biosynthesis - Spirosoma endbachense
KEGG pathway senf00261
Organism: Spirosoma endbachense (Prokaryotes > Bacteria > Bacteroidota > Spirosoma)
Projected from a reference pathway through KEGG orthologs, so not all of it need apply to this organism.
Class: Metabolism > Biosynthesis of other secondary metabolites

## Reactions
  L-Aspartate => 4-Phospho-L-aspartate. ATP + L-Aspartate <=> ADP + 4-Phospho-L-aspartate (R00480, EC 2.7.2.4). Catalysed by aspartate kinase: GJR95_28490, GJR95_30505; bifunctional aspartokinase / homoserine dehydrogenase 1: thrA (GJR95_05985).
  Sulfate => Adenylyl sulfate. ATP + Sulfate <=> Diphosphate + Adenylyl sulfate (R00529, EC 2.7.7.4). Catalysed by sulfate adenylyltransferase subunit 1: GJR95_17850; sulfate adenylyltransferase subunit 2: cysD (GJR95_17845).
  Pyruvate + L-Aspartate 4-semialdehyde => (2S,4S)-4-Hydroxy-2,3,4,5-tetrahydrodipicolinate. L-Aspartate 4-semialdehyde + Pyruvate <=> (2S,4S)-4-Hydroxy-2,3,4,5-tetrahydrodipicolinate + H2O (R10147, EC 4.3.3.7). Catalysed by 4-hydroxy-tetrahydrodipicolinate synthase: GJR95_35355, GJR95_35415, GJR95_40440.
  (2S,4S)-4-Hydroxy-2,3,4,5-tetrahydrodipicolinate => 2,3,4,5-Tetrahydrodipicolinate. 2,3,4,5-Tetrahydrodipicolinate + NAD+ + H2O <=> (2S,4S)-4-Hydroxy-2,3,4,5-tetrahydrodipicolinate + NADH + H+ (R04198, EC 1.17.1.8). Catalysed by 4-hydroxy-tetrahydrodipicolinate reductase: dapB (GJR95_33020).
  (2S,4S)-4-Hydroxy-2,3,4,5-tetrahydrodipicolinate => 2,3,4,5-Tetrahydrodipicolinate. 2,3,4,5-Tetrahydrodipicolinate + NADP+ + H2O <=> (2S,4S)-4-Hydroxy-2,3,4,5-tetrahydrodipicolinate + NADPH + H+ (R04199, EC 1.17.1.8). Catalysed by 4-hydroxy-tetrahydrodipicolinate reductase: dapB.
  (S)-4-Hydroxymandelate => 4-Hydroxyphenylglyoxylate. (S)-4-Hydroxymandelate + Oxygen <=> 4-Hydroxyphenylglyoxylate + Hydrogen peroxide (R06633, EC 1.1.3.46). Catalysed by 4-hydroxymandelate oxidase: GJR95_20565.

## Other genes on the map
  GJR95_27435: aspartate-semialdehyde dehydrogenase [K00133; EC 1.2.1.11]
